Pathway: Acarbose and validamycin biosynthesis - Mucilaginibacter celer
KEGG pathway muh00525
Organism: Mucilaginibacter celer (Prokaryotes > Bacteria > Bacteroidota > Mucilaginibacter)
Genes are placed on KEGG's reference pathway by orthology. The organism may not use every step.
Class: Metabolism > Biosynthesis of other secondary metabolites

## Reactions
- D-Glucose 1-phosphate => dTDP-glucose. dTTP + D-Glucose 1-phosphate <=> Diphosphate + dTDP-glucose (R02328, EC 2.7.7.24). Catalysed by glucose-1-phosphate thymidylyltransferase: rfbA (HYN43_018085).
- dTDP-glucose => dTDP-4-oxo-6-deoxy-D-glucose. dTDP-glucose <=> dTDP-4-oxo-6-deoxy-D-glucose + H2O (R06513, EC 4.2.1.46). Catalysed by dTDP-glucose 4,6-dehydratase: HYN43_008025, HYN43_030015, rfbB (HYN43_030025).
